Cell cycle organisation > germline development > gamete fusion > gamete interaction factor (EC1)
Triticum turgidum, MapMan bin assignment (PLAZA 5.0)

Identifier: 13.7.2.4
Parent bin: Cell cycle organisation > germline development > gamete fusion

Genes assigned to this bin (7):
TRITD7Bv1G190070 TRITD7Bv1G190060 TRITD4Bv1G118630 TRITD4Av1G054970 TRITD7Av1G240680 TRITD4Av1G160660 TRITD7Av1G240670
